Glutathione metabolism - Pectinophora gossypiella (pink bollworm)
KEGG pathway pgw00480
Organism: Pectinophora gossypiella (pink bollworm) (Eukaryotes > Animals > Insects > Lepidoptera)
Projected from a reference pathway through KEGG orthologs, so not all of it need apply to this organism.
Class: Metabolism > Metabolism of other amino acids

Glutathione biosynthesis, glutamate => glutathione (module M00118, complete in this genome)
1) L-Glutamate => gamma-L-Glutamyl-L-cysteine. ATP + L-Glutamate + L-Cysteine <=> ADP + Orthophosphate + gamma-L-Glutamyl-L-cysteine (R00894, EC 6.3.2.2). Catalysed by glutamate---cysteine ligase catalytic subunit: Gclc (126382004); glutamate---cysteine ligase regulatory subunit: Gclm (126376652).
2) gamma-L-Glutamyl-L-cysteine => Glutathione. ATP + gamma-L-Glutamyl-L-cysteine + Glycine <=> ADP + Orthophosphate + Glutathione (R00497, EC 6.3.2.3). Catalysed by glutathione synthase: 126376447.

Further reactions
  gamma-L-Glutamyl-L-cysteine => L-Cysteine + 5-Oxoproline. gamma-L-Glutamyl-L-cysteine <=> 5-Oxoproline + L-Cysteine (R02743, EC 4.3.2.9). Catalysed by gamma-glutamylcyclotransferase: 126376360, 126380387.
  5-Oxoproline => L-Glutamate. ATP + 5-Oxoproline + 2 H2O <=> ADP + Orthophosphate + L-Glutamate (R00251, EC 3.5.2.9). Catalysed by 5-oxoprolinase (ATP-hydrolysing): 126376468.
  Glutathione => Glutathione disulfide. Hydrogen peroxide + 2 Glutathione <=> Glutathione disulfide + 2 H2O (R00274, EC 1.11.1.9). Catalysed by glutathione peroxidase: Gtpx (126371535).
  Glutathione => Cys-Gly + L-Glutamate. Glutathione + H2O <=> Cys-Gly + L-Glutamate (R00494, EC 3.4.19.13). Catalysed by gamma-glutamyltranspeptidase / glutathione hydrolase: 126381289, 126381449; gamma-glutamyltranspeptidase / glutathione hydrolase / leukotriene-C4 hydrolase: 126371830, 126371948.
  Cys-Gly => Glycine + L-Cysteine. Cys-Gly + H2O <=> L-Cysteine + Glycine (R00899, EC 3.4.11.1, 3.4.11.2). Catalysed by leucyl aminopeptidase: 126371651, 126376979, Dip-B (126379473); aminopeptidase N: 126369569, Apn2 (126369571), 126369572, superdeath (126369589), 126369798, 126377008; cytosol aminopeptidase: S-Lap (126379780).
  Glutathione + L-Amino acid => (5-L-Glutamyl)-L-amino acid + Cys-Gly. Glutathione + L-Amino acid <=> Cys-Gly + (5-L-Glutamyl)-L-amino acid (R01262, EC 2.3.2.2). Catalysed by gamma-glutamyltranspeptidase / glutathione hydrolase: 126381289, 126381449; gamma-glutamyltranspeptidase / glutathione hydrolase / leukotriene-C4 hydrolase: 126371830, 126371948.
  (5-L-Glutamyl)-L-amino acid <=> 5-Oxoproline + L-Amino acid (R03749, EC 4.3.2.9). Catalysed by gamma-glutamylcyclotransferase: 126376360, 126380387.
  Glutathione => Glutathione disulfide. Insulin + 2 Glutathione <=> Reduced insulin + Glutathione disulfide (R02824, EC 1.8.4.2). Catalysed by protein-disulfide reductase (glutathione): 126380390.
  RX + Glutathione => R-S-Glutathione. RX + Glutathione <=> Halide + R-S-Glutathione (R03522, EC 2.5.1.18). Catalysed by glutathione S-transferase: gfzf (126370125), 126370300, 126370301, 126370365, GSTe6 (126370613), 126371631, GSTt1 (126372186), GSTo2 (126372314), GSTo1 (126372316), 126373198, 126374222, GSTe2 (126374454), 126374730, 126374732, 126377203, GSTo3 (126378972), 126380384, 126381872; prostaglandin-H2 D-isomerase / glutathione transferase: 126370306, 126374017, 126374027, 126375141.
  R-S-Glutathione => R-S-Cysteinylglycine + L-Glutamate. R-S-Glutathione + H2O <=> R-S-Cysteinylglycine + L-Glutamate (R03916, EC 2.3.2.2). Catalysed by gamma-glutamyltranspeptidase / glutathione hydrolase: 126381289, 126381449; gamma-glutamyltranspeptidase / glutathione hydrolase / leukotriene-C4 hydrolase: 126371830, 126371948.
  R-S-Cysteinylglycine => S-Substituted L-cysteine + Glycine. R-S-Cysteinylglycine + H2O <=> S-Substituted L-cysteine + Glycine (R04951, EC 3.4.11.1, 3.4.11.2). Catalysed by leucyl aminopeptidase: 126371651, 126376979, Dip-B; aminopeptidase N: 126369569, Apn2, 126369572, superdeath, 126369798, 126377008; cytosol aminopeptidase: S-Lap.
  Glutathione => Glutathione disulfide. Protein dithiol + Glutathione disulfide <=> Protein disulfide + 2 Glutathione (R03915, EC 1.8.4.2). Catalysed by protein-disulfide reductase (glutathione): 126380390.
  Glutathione <=> Cys-Gly + 5-Oxoproline (R11861, EC 4.3.2.7). Catalysed by glutathione-specific gamma-glutamylcyclotransferase: 126380581, 126380660.
  Glutathione => Glutathione disulfide. 2 Glutathione + ROOH <=> Glutathione disulfide + H2O + ROH (R12578, EC 1.11.1.27). Catalysed by peroxiredoxin 6: Prx6a (126380533).
  Spermidine => Spermine. S-Adenosylmethioninamine + Spermidine <=> 5'-Methylthioadenosine + Spermine (R02869, EC 2.5.1.22). Catalysed by spermine synthase: Sms (126367072).
  Tryparedoxin => Tryparedoxin disulfide. 2'-Deoxyribonucleoside diphosphate + Tryparedoxin disulfide + H2O <=> Ribonucleoside diphosphate + Tryparedoxin (R08363, EC 1.17.4.1). Catalysed by ribonucleoside-diphosphate reductase subunit M1: RnrL (126368548); ribonucleoside-diphosphate reductase subunit M2: RnrS (126376143).
  Trypanothione => Trypanothione disulfide. 2'-Deoxyribonucleoside diphosphate + Trypanothione disulfide + H2O <=> Ribonucleoside diphosphate + Trypanothione (R08364, EC 1.17.4.1). Catalysed by ribonucleoside-diphosphate reductase subunit M1: RnrL; ribonucleoside-diphosphate reductase subunit M2: RnrS.
  NADP+ => NADPH. Isocitrate + NADP+ <=> 2-Oxoglutarate + CO2 + NADPH + H+ (R00267, EC 1.1.1.42). Catalysed by isocitrate dehydrogenase: Idh (126367879), 126382038.
  NADP+ => NADPH. 6-Phospho-D-gluconate + NADP+ <=> D-Ribulose 5-phosphate + CO2 + NADPH + H+ (R01528, EC 1.1.1.44). Catalysed by 6-phosphogluconate dehydrogenase: Pgd (126380518).
  NADP+ => NADPH. beta-D-Glucose 6-phosphate + NADP+ <=> D-Glucono-1,5-lactone 6-phosphate + NADPH + H+ (R02736, EC 1.1.1.363, 1.1.1.49). Catalysed by glucose-6-phosphate 1-dehydrogenase: Zw (126372688).
  L-Ornithine => Putrescine. L-Ornithine <=> Putrescine + CO2 (R00670, EC 4.1.1.17). Catalysed by ornithine decarboxylase: 126376592, 126382376.
  Putrescine => Spermidine. S-Adenosylmethioninamine + Putrescine <=> 5'-Methylthioadenosine + Spermidine (R01920, EC 2.5.1.16). Catalysed by spermidine synthase: SpdS (126368221).
  Cadaverine => Aminopropylcadaverine. S-Adenosylmethioninamine + Cadaverine <=> 5'-Methylthioadenosine + Aminopropylcadaverine (R08359, EC 2.5.1.16). Catalysed by spermidine synthase: SpdS.

Compounds on the reference map, across all species
NADPH; NADP+; Acetyl-CoA; L-Glutamate; Glycine; Glutathione; Ascorbate; L-Ornithine; L-Cysteine; Glutathione disulfide; Putrescine; L-Amino acid; Spermidine; gamma-L-Glutamyl-L-cysteine; Spermine; RX; Cys-Gly; Cadaverine; 5-Oxoproline; Trypanothione; R-S-Glutathione; Trypanothione disulfide; Bis-gamma-glutamylcystine; (5-L-Glutamyl)-L-amino acid; Dehydroascorbate; S-Substituted L-cysteine; S-Substituted N-acetyl-L-cysteine; R-S-Cysteinylglycine; Glutathionylspermidine; Glutathionylspermine; Bis(glutathionyl)spermine; Bis(glutathionyl)spermine disulfide; Aminopropylcadaverine; Glutathionylaminopropylcadaverine; Homotrypanothione; Homotrypanothione disulfide; Tryparedoxin; Tryparedoxin disulfide

Modules complete in this genome
  Glutathione biosynthesis, glutamate => glutathione (M00118)

Related pathways
  Arginine biosynthesis; Alanine, aspartate and glutamate metabolism; Cysteine and methionine metabolism; Taurine and hypotaurine metabolism
